Organism: Hartmannibacter diazotrophicus. Proteins placed by automatic annotation (unreviewed entries).

Other members. Genes: nifE (HDIA_0303, A0A2C9D0T0), nifN (HDIA_0304, A0A2C9D2Z6), nifB (HDIA_4384, A0A2C9DE39)

Pathway: Fe-Mo cofactor biosynthesis (cofactor biosynthesis) in Hartmannibacter diazotrophicus.
